A KEGG organism pathway
Organism: Pontivivens nitratireducens (Prokaryotes > Bacteria > Alphaproteobacteria > Pontivivens)
The steps and any description are KEGG's general ones. This genome's genes are matched to them by orthology.

[Reactions]
1D-myo-Inositol 3-phosphate => myo-Inositol. 1D-myo-Inositol 3-phosphate + H2O <=> myo-Inositol + Orthophosphate (R01187, EC 3.1.3.25). Catalysed by myo-inositol-1(or 4)-monophosphatase: G8E03_00490, G8E03_08660.
Inositol 1-phosphate => myo-Inositol. Inositol 1-phosphate + H2O <=> myo-Inositol + Orthophosphate (R01185, EC 3.1.3.25). Catalysed by myo-inositol-1(or 4)-monophosphatase: G8E03_00490, G8E03_08660.
3-Oxopropanoate => Acetyl-CoA. 3-Oxopropanoate + CoA + NAD+ <=> Acetyl-CoA + CO2 + NADH + H+ (R00705, EC 1.2.1.18, 1.2.1.27). Catalysed by malonate-semialdehyde dehydrogenase (acetylating) / methylmalonate-semialdehyde dehydrogenase: G8E03_00110, G8E03_01745.
3-Oxopropanoate => Acetyl-CoA. 3-Oxopropanoate + CoA + NADP+ <=> Acetyl-CoA + CO2 + NADPH + H+ (R00706, EC 1.2.1.18). Catalysed by malonate-semialdehyde dehydrogenase (acetylating) / methylmalonate-semialdehyde dehydrogenase: G8E03_00110, G8E03_01745.
Glycerone phosphate => D-Glyceraldehyde 3-phosphate. D-Glyceraldehyde 3-phosphate <=> Glycerone phosphate (R01015, EC 5.3.1.1). Catalysed by triosephosphate isomerase (TIM): G8E03_08185.
myo-Inositol 4-phosphate => myo-Inositol. myo-Inositol 4-phosphate + H2O <=> myo-Inositol + Orthophosphate (R01186, EC 3.1.3.25). Catalysed by myo-inositol-1(or 4)-monophosphatase: G8E03_00490, G8E03_08660.

Name of this pathway: Inositol phosphate metabolism - Pontivivens nitratireducens
KEGG pathway mon00562
Class: Metabolism > Carbohydrate metabolism
